Organism: Hypholoma sublateritium FD-334 SS-4. Proteins placed by automatic annotation (unreviewed entries).

Member: succinate-semialdehyde dehydrogenase (NAD(+)) (EC 1.2.1.24); succinate-semialdehyde dehydrogenase [NAD(P)(+)] (EC 1.2.1.16); succinate-semialdehyde dehydrogenase (NADP(+)) (EC 1.2.1.79). Genes: HYPSUDRAFT_31635 (A0A0D2LNP0)
  succinate semialdehyde + NAD(+) + H2O = succinate + NADH + 2 H(+) [RHEA:13217]
  succinate semialdehyde + NADP(+) + H2O = succinate + NADPH + 2 H(+) [RHEA:13213]

Pathway: 4-aminobutanoate degradation (amino-acid degradation) in Hypholoma sublateritium FD-334 SS-4.
